Glycolysis/gluconeogenesis in Helicobacter fennelliae NCTC13102
Subsystem of AGORA2 Helicobacter fennelliae NCTC13102, a genome-scale metabolic model of Helicobacter fennelliae NCTC13102, version 2.01. It holds 16 reactions and 16 genes.
Reactions are grouped by the subsystem they have in other AGORA2 strains.

- Ethanol + Nicotinamide adenine dinucleotide <-> Acetaldehyde + proton + Nicotinamide adenine dinucleotide - reduced in the cytoplasm. alcohol dehydrogenase (ethanol) (EC 1.1.1.1, 1.1.1.71), encoded by DRZ97_RS01580 or DRZ97_RS02530.
- Acetaldehyde + Water + Nicotinamide adenine dinucleotide -> Acetate + 2 proton + Nicotinamide adenine dinucleotide - reduced in the cytoplasm. Aldehyde Dehydrogenase (Acetaldehyde, NAD) (EC 1.2.1.3, 1.2.1.5), encoded by DRZ97_RS02535.
- Acetate + ATP + Coenzyme A -> Acetyl-CoA + AMP + Diphosphate in the cytoplasm. Acetyl Coenzyme A Synthetase (EC 6.2.1.1), encoded by DRZ97_RS00990.
- D-Glycerate 2-phosphate <-> Water + Phosphoenolpyruvate in the cytoplasm. Enolase (EC 4.2.1.11), encoded by DRZ97_RS09655.
- D-Fructose 1,6-bisphosphate <-> Dihydroxyacetone phosphate + Glyceraldehyde 3-phosphate in the cytoplasm. Fructose-Bisphosphate Aldolase (EC 4.1.2.13), encoded by DRZ97_RS01255.
- Dihydroxyacetone phosphate <-> Glyceraldehyde 3-phosphate in the cytoplasm. Triose-Phosphate Isomerase (EC 5.3.1.1), encoded by DRZ97_RS09755.
- Glyceraldehyde 3-phosphate + Nicotinamide adenine dinucleotide + hydrogenphosphate <-> 3-Phospho-D-glyceroyl phosphate + proton + Nicotinamide adenine dinucleotide - reduced in the cytoplasm. Glyceraldehyde-3-Phosphate Dehydrogenase (EC 1.2.1.12, 1.2.1.59), encoded by DRZ97_RS01695 or DRZ97_RS09890.
- 3-Phospho-D-glycerate + ATP <-> 3-Phospho-D-glyceroyl phosphate + ADP in the cytoplasm. Phosphoglycerate Kinase (EC 2.7.2.3), encoded by DRZ97_RS05160.
- D-Fructose 1,6-bisphosphate + Water -> D-Fructose 6-phosphate + hydrogenphosphate in the cytoplasm. Fructose-Bisphosphatase (EC 3.1.3.11), encoded by DRZ97_RS01535.
- beta-D-glucose 6-phosphate <-> D-Fructose 6-phosphate in the cytoplasm. beta-D-Glucose 6-phosphate ketol-isomerase (EC 5.3.1.9), encoded by DRZ97_RS01700.
- D-Glucose 6-phosphate <-> D-Fructose 6-phosphate in the cytoplasm. Glucose-6-Phosphate Isomerase (EC 5.3.1.9), encoded by DRZ97_RS01700.
- D-Glycerate 2-phosphate <-> 3-Phospho-D-glycerate in the cytoplasm. Phosphoglycerate Mutase (EC 5.4.2.1, 5.4.2.11, 5.4.2.12), encoded by DRZ97_RS00310.
- D-Glucose 1-phosphate <-> D-Glucose 6-phosphate in the cytoplasm. Phosphoglucomutase (EC 5.4.2.2, 5.4.2.5, 5.4.2.8), encoded by DRZ97_RS05180.
- D-Glucose 6-phosphate <-> beta-D-glucose 6-phosphate in the cytoplasm. alpha-D-Glucose 6-phosphate ketol-isomerase (EC 5.3.1.9), encoded by DRZ97_RS01700.
- ATP + Water + Pyruvate -> AMP + 2 proton + Phosphoenolpyruvate + hydrogenphosphate in the cytoplasm. phosphoenolpyruvate synthase (EC 2.7.9.2), encoded by DRZ97_RS02575 or DRZ97_RS06645.
- D-Glyceraldehyde + Water + Nicotinamide adenine dinucleotide <-> D-glycerate + 2 proton + Nicotinamide adenine dinucleotide - reduced in the cytoplasm. D-Glyceraldehyde:NAD+ Oxidoreductase Ec:1.2.1.3, encoded by DRZ97_RS02535.